Organism: Oryza alta
Source: MapMan bin assignment (PLAZA 5.0)

Genes assigned to this bin (2):
- GWHGAZTO029143
- GWHGAZTO078827

MapMan bin: Protein homeostasis > protein quality control > ribosome-associated chaperone activities > co-chaperone (ZRF)
Identifier: 19.1.2.3
Parent bin: Protein homeostasis > protein quality control > ribosome-associated chaperone activities
